A KEGG organism pathway
Organism: Streptomyces hundungensis (Prokaryotes > Bacteria > Actinomycetota > Streptomyces)
Genes are placed on KEGG's reference pathway by orthology. The organism may not use every step.

## Genes
* wecA (DWB77_02558): Decaprenyl-phosphate N-acetylglucosaminephosphotransferase [K02851; EC 2.7.8.33, 2.7.8.35]

Name of this pathway: O-Antigen repeat unit biosynthesis - Streptomyces hundungensis
KEGG pathway shun00542
Class: Metabolism > Glycan biosynthesis and metabolism

O-antigen is a repetitive glycan polymer synthesized as the most variable part in the lipopolysaccharide (LPS) biosynthesis (map00541). Structural diversity of O-antigen repeat units results from genetic diversity as summarized here for completely sequenced Escherichia coli genomes, many of which are for pathogenic strains.
